RNA biosynthesis > transcriptional regulation > transcription factor (SBP)
Erigeron canadensis, MapMan bin assignment (PLAZA 5.0)

Identifier: 15.5.18
Parent bin: RNA biosynthesis > transcriptional regulation

Genes assigned to this bin (18):
ECA232G1263, ECA232G3634, ECA232G4066, ECA233G0539, ECA233G4062, ECA234G1285, ECA234G1978, ECA234G2907, ECA236G3538, ECA236G4529, ECA240G3867, ECA246G0044, ECA246G0490, ECA246G2487, ECA246G4917, ECA247G0376, ECA247G1198, ECA248G0226
